A0A8I6ALE0
Organism: Rattus norvegicus (translated from human by orthology)
Identifier: A0A8I6ALE0

Regulation collected from pathway and interaction resources:
- Foxp3 regulates transcription of A0A8I6ALE0 [HTRIdb; PMID 20554955]